Organism: Oikopleura dioica. Proteins placed by automatic annotation (unreviewed entries).

Member: tRNA (guanine(46)-N(7))-methyltransferase (EC 2.1.1.33). Genes: GSOID_T00017865001 (E4X3M3)
  guanosine(46) in tRNA + S-adenosyl-L-methionine = N(7)-methylguanosine(46) in tRNA + S-adenosyl-L-homocysteine [RHEA:42708]

Pathway: N(7)-methylguanine-tRNA biosynthesis (trna modification) in Oikopleura dioica.
